Organism: Subtercola vilae. Proteins placed by automatic annotation (unreviewed entries).

Sub-pathway: AMP from ADP
Step 1 of 1: adenylate kinase (EC 2.7.4.3). Genes: adk (D4765_04785, A0A4T2C5K6), adk (D4765_01335, A0A4T2C865)
  AMP + ATP = 2 ADP [RHEA:12973]

Sub-pathway: AMP from adenine
Step 1 of 1: adenine phosphoribosyltransferase (EC 2.4.2.7). Genes: apt (D4765_17575, A0A4T2BLS1)
  AMP + diphosphate = 5-phospho-alpha-D-ribose 1-diphosphate + adenine [RHEA:16609]

Pathway: AMP biosynthesis via salvage pathway (purine metabolism) in Subtercola vilae.
